Molybdopterin biosynthesis in Gloeophyllum trabeum ATCC 11539

Class: Cofactor biosynthesis. Proteins placed by automatic annotation (unreviewed entries).

Member: molybdopterin molybdotransferase (EC 2.10.1.1); molybdopterin adenylyltransferase (EC 2.7.7.75). Genes: GLOTRDRAFT_113867 (S7QIH8)
  adenylyl-molybdopterin + molybdate = Mo-molybdopterin + AMP + H(+) [RHEA:35047]
  molybdopterin + ATP + H(+) = adenylyl-molybdopterin + diphosphate [RHEA:31331]
Member: cyclic pyranopterin monophosphate synthase (EC 4.6.1.17); GTP 3',8-cyclase (EC 4.1.99.22). Genes: GLOTRDRAFT_67711 (S7QKH0)
  (8S)-3',8-cyclo-7,8-dihydroguanosine 5'-triphosphate = cyclic pyranopterin phosphate + diphosphate [RHEA:49580]
  GTP + AH2 + S-adenosyl-L-methionine = (8S)-3',8-cyclo-7,8-dihydroguanosine 5'-triphosphate + 5'-deoxyadenosine + L-methionine + A + H(+) [RHEA:49576]
Other members. Genes: GLOTRDRAFT_44429 (S7Q202)
